Organism: Oryza sativa Japonica Group
Source: MapMan bin assignment (MapMan store resource 541)

Genes assigned to this bin (1):
- LOC4347311 (glucose-6-phosphate isomerase 1, chloroplastic)

MapMan bin: Carbohydrate metabolism > starch metabolism > biosynthesis > plastidial phosphoglucose isomerase
Identifier: 3.2.2.1
Parent bin: Carbohydrate metabolism > starch metabolism > biosynthesis
